SCFA and skeletal muscle substrate metabolism
Rattus norvegicus pathway, WikiPathways WP4030
This pathway was inferred from Homo sapiens pathway WP4030.gpml (WP4030_r136176) with a 100.0% conversion rate.
Classified as: altered energy metabolic pathway; cell of skeletal muscle

The short-chain fatty acids (SCFA) acetate, propionate and butyrate can alter skeletal muscle metabolism both via direct and indirect mechanisms. Indirect mechanisms include the stimulation of glucagon like peptide 1 (GLP-1) and peptide YY (PYY) release via G-protein coupled receptor 41 (GPR41) and GPR43 signalling. Increased peripheral levels of these gut-derived satiety hormones induce the recruitment of microvasculature in skeletal muscle tissue and thereby contribute to improved insulin signalling. Furthermore SCFA induce a reduction in lipolysis in white adipose tissue (WAT), resulting in enhanced WAT lipid buffering capacity and decreased levels ectopic fat accumulation in skeletal muscle tissue. 

SCFA are also suggested to have direct effects on skeletal muscle metabolism, possibly via GPR41 and GPR43 signalling. SCFA  induce the activation of  adenosine monophosphate-activated protein kinase (AMPK), a key regulator in skeletal muscle cell metabolism. Activated AMPK induces several metabolic pathways including fatty acid oxidation and the synthesis of glycogen. Active AMPK also stimulates glucose uptake via translocation of glucose transporter type 4 (GLUT4) and decreases glycolysis. In addition to AMPK activation, SCFA might also induce peroxisome proliferator activated receptor delta (PPARD) expression, another process contributing to enhanced fat oxidation levels.

How the pathway is wired (the order is not curated; it follows the arrows of the diagram):
1. (Propionate, Acetate) leads to (Propionate, Acetate)
2. (Propionate, Acetate) is converted to [Lipolysis]
3. [Lipolysis] leads to Lipid storage [skeletal muscle cell] (dashed line)
4. Lipid storage [skeletal muscle cell] leads to [Insulin action] [skeletal muscle cell] (dashed line)
5. (Butyrate, Propionate) leads to (Ffar3, Ffar2) (dashed line)
6. (Ffar3, Ffar2) leads to Ppard [nucleus]
7. (Ffar3, Ffar2) leads to [AMPK activation] [skeletal muscle cell]
8. Ppard [nucleus] leads to [FA oxidation] [mitochondria]
9. [FA oxidation] [mitochondria] leads to Lipid storage [skeletal muscle cell] (dashed line)
10. [AMPK activation] [skeletal muscle cell] leads to Mitochondria
11. [AMPK activation] [skeletal muscle cell] leads to [Glycogen synthesis] [skeletal muscle cell]
12. [AMPK activation] [skeletal muscle cell] leads to [Glycolysis] [skeletal muscle cell]
13. [AMPK activation] [skeletal muscle cell] leads to Slc2a4 [skeletal muscle cell]
14. Short-chain fatty acid (SCFA) leads to (Ffar3, Ffar2)
15. (Ffar3, Ffar2) leads to Slc2a4 [skeletal muscle cell] (dashed line)
16. (Ffar3, Ffar2) leads to (Gcg, Pyy) (dashed line)
17. (Gcg, Pyy) leads to [Insulin action] [skeletal muscle cell] (dashed line)

Also drawn, without a connecting line: Plasma fatty acids

Members (6): Ffar3, Ppard, Slc2a4, Ffar2, Gcg, Pyy

Compounds: Propionate (CHEBI:17272), Acetate (CHEBI:30089), Plasma fatty acids (CHEBI:35366), Short-chain fatty acid (SCFA) (CHEBI:26666), Butyrate (CHEBI:17968)

Linked pathways: Glycolysis; Glycogen synthesis; AMPK activation; FA oxidation; Insulin action; Lipolysis
Diagram labels: Nucleus; Gastrointestinal tract
References:
- Canfora EE et al. (2015) Short-chain fatty acids in control of body weight and insulin sensitivity Nat Rev Endocrinol.. PMID 26260141